Glutathione metabolism - Euhalothece natronophila
KEGG pathway enn00480
Organism: Euhalothece natronophila (Prokaryotes > Bacteria > Cyanobacteriota > Euhalothece)
The steps and any description are KEGG's general ones. This genome's genes are matched to them by orthology.
Only part of this genome's gene assignments is listed here.
Class: Metabolism > Metabolism of other amino acids

[Reactions]
* gamma-L-Glutamyl-L-cysteine => Glutathione. ATP + gamma-L-Glutamyl-L-cysteine + Glycine <=> ADP + Orthophosphate + Glutathione (R00497, EC 6.3.2.3). Catalysed by glutathione synthase: gshB (FRE64_11125).
* 5-Oxoproline => L-Glutamate. ATP + 5-Oxoproline + 2 H2O <=> ADP + Orthophosphate + L-Glutamate (R00251, EC 3.5.2.9). Catalysed by 5-oxoprolinase (ATP-hydrolysing): FRE64_10880.
* NADPH + Glutathione disulfide => NADP+ + Glutathione. 2 Glutathione + NADP+ <=> Glutathione disulfide + NADPH + H+ (R00115, EC 1.8.1.7). Catalysed by glutathione reductase (NADPH): gorA (FRE64_10535).
* Glutathione => Cys-Gly + L-Glutamate. Glutathione + H2O <=> Cys-Gly + L-Glutamate (R00494, EC 3.4.19.13). Catalysed by gamma-glutamyltranspeptidase / glutathione hydrolase: FRE64_00570.
* Cys-Gly => Glycine + L-Cysteine. Cys-Gly + H2O <=> L-Cysteine + Glycine (R00899, EC 3.4.11.1, 3.4.11.2). Catalysed by leucyl aminopeptidase: FRE64_15330; aminopeptidase N: FRE64_09375.
* Glutathione + L-Amino acid => (5-L-Glutamyl)-L-amino acid + Cys-Gly. Glutathione + L-Amino acid <=> Cys-Gly + (5-L-Glutamyl)-L-amino acid (R01262, EC 2.3.2.2). Catalysed by gamma-glutamyltranspeptidase / glutathione hydrolase: FRE64_00570.
* RX + Glutathione => R-S-Glutathione. RX + Glutathione <=> Halide + R-S-Glutathione (R03522, EC 2.5.1.18). Catalysed by glutathione S-transferase: FRE64_00915, FRE64_03145, FRE64_04390, FRE64_09935, FRE64_10100, FRE64_15440.
* R-S-Glutathione => R-S-Cysteinylglycine + L-Glutamate. R-S-Glutathione + H2O <=> R-S-Cysteinylglycine + L-Glutamate (R03916, EC 2.3.2.2). Catalysed by gamma-glutamyltranspeptidase / glutathione hydrolase: FRE64_00570.
* R-S-Cysteinylglycine => S-Substituted L-cysteine + Glycine. R-S-Cysteinylglycine + H2O <=> S-Substituted L-cysteine + Glycine (R04951, EC 3.4.11.1, 3.4.11.2). Catalysed by leucyl aminopeptidase: FRE64_15330; aminopeptidase N: FRE64_09375.
* NADP+ => NADPH. Isocitrate + NADP+ <=> 2-Oxoglutarate + CO2 + NADPH + H+ (R00267, EC 1.1.1.42). Catalysed by isocitrate dehydrogenase: FRE64_03910.
* NADP+ => NADPH. 6-Phospho-D-gluconate + NADP+ <=> D-Ribulose 5-phosphate + CO2 + NADPH + H+ (R01528, EC 1.1.1.44). Catalysed by 6-phosphogluconate dehydrogenase: gnd (FRE64_01410).
* NADP+ => NADPH. beta-D-Glucose 6-phosphate + NADP+ <=> D-Glucono-1,5-lactone 6-phosphate + NADPH + H+ (R02736, EC 1.1.1.363, 1.1.1.49). Catalysed by glucose-6-phosphate 1-dehydrogenase: FRE64_13460.
* Putrescine => Spermidine. S-Adenosylmethioninamine + Putrescine <=> 5'-Methylthioadenosine + Spermidine (R01920, EC 2.5.1.16). Catalysed by spermidine synthase: FRE64_06120.
* Cadaverine => Aminopropylcadaverine. S-Adenosylmethioninamine + Cadaverine <=> 5'-Methylthioadenosine + Aminopropylcadaverine (R08359, EC 2.5.1.16). Catalysed by spermidine synthase: FRE64_06120.
